Protein biosynthesis > organelle machinery > plastidial ribosome > small ribosomal subunit proteome > component psRPS5
Chara braunii, MapMan bin assignment (PLAZA 5.0)

Identifier: 17.7.2.2.5
Parent bin: Protein biosynthesis > organelle machinery > plastidial ribosome > small ribosomal subunit proteome

Genes assigned to this bin (1):
- CBR_g50385
